Alpha-ribazole biosynthesis in Pandoraea pneumonica

Class: Nucleoside biosynthesis. Proteins placed by automatic annotation (unreviewed entries).

Sub-pathway: alpha-ribazole from 5,6-dimethylbenzimidazole
Step 1 of 2: nicotinate-nucleotide--dimethylbenzimidazole phosphoribosyltransferase (EC 2.4.2.21). Genes: cobT_1 (PPN31114_04790, A0A5E4YUZ1)
  5,6-dimethylbenzimidazole + nicotinate beta-D-ribonucleotide = alpha-ribazole 5'-phosphate + nicotinate + H(+) [RHEA:11196]
